AGORA2 Desulfovibrio desulfuricans subsp desulfuricans str G20: Glycerophospholipid metabolism
Organism: Desulfovibrio desulfuricans subsp desulfuricans str G20
127 reactions and 17 genes.

reaction | equation | compartment | EC | gene rule | PMID
14-methyl-hexa-decanoyl-ACP[acyl-carrier-protein] transferase | 14-methyl-hexa-decanoyl-ACP + Coenzyme A <-> acyl carrier protein + fa12coa,Anteiso-C17:0 CoA Anteisoheptadecanoyl-CoA | cytosol | 2.3.1.180 | DDE_RS10555 | -
2-methylbutanoyl-CoA[acyl-carrier-protein] transferase | 2-methylbutanoyl-CoA(4-) + acyl carrier protein <-> 2-methylbutanoyl-ACP,2-methylbutyryl-ACP + Coenzyme A | cytosol | 2.3.1.180 | DDE_RS10555 | -
12-methyl-tetra-decanoyl-ACP[acyl-carrier-protein] transferase | 12-methyl-tetra-decanoyl-ACP + Coenzyme A <-> acyl carrier protein + fa4coa,Anteiso-C15:0 CoA Anteisopentadecanoyl-CoA | cytosol | 2.3.1.180 | DDE_RS10555 | -
2-methylpropionyl-CoA[acyl-carrier-protein] transferase | acyl carrier protein + isobutyryl-CoA(4-) <-> 2-methylpropionyl-ACP,isobutyryl-ACP + Coenzyme A | cytosol | 2.3.1.180 | DDE_RS10555 | -
14-methyl-pentadecanoyl-ACP[acyl-carrier-protein] transferase | 14-methyl-pentadecanoyl-ACP + Coenzyme A <-> acyl carrier protein + fa6coa,Iso-C16:0 CoA Isohexadecanoyl-CoA | cytosol | 2.3.1.180 | DDE_RS10555 | -
15-methyl-hexa-decanoyl-ACP[acyl-carrier-protein] transferase | 15-methyl-hexa-decanoyl-ACP + Coenzyme A <-> acyl carrier protein + fa11coa, Iso-C17:0 CoA Isoheptadecanoyl-CoA | cytosol | 2.3.1.180 | DDE_RS10555 | -
13-methyl-tetra-decanoyl-ACP[acyl-carrier-protein] transferase | 13-methyl-tetra-decanoyl-ACP + Coenzyme A <-> acyl carrier protein + fa3coa,Iso-C15:0 CoA Isopentadecanoyl-CoA | cytosol | 2.3.1.180 | DDE_RS10555 | -
12-methyl-tridecanoyl-ACP[acyl-carrier-protein] transferase | 12-methyl-tridecanoyl-ACP + Coenzyme A <-> acyl carrier protein + fa1coa,Iso-C14:0 CoA Isotetradecanoyl-CoA | cytosol | 2.3.1.180 | DDE_RS10555 | -
3-methylbutanoyl-CoA[acyl-carrier-protein] transferase | acyl carrier protein + Isovaleryl-CoA <-> 3-methylbutanoyl-ACP,isovaleryl-ACP + Coenzyme A | cytosol | 2.3.1.180 | DDE_RS10555 | -
hexadecanoyl-ACP[acyl-carrier-protein] transferase | Coenzyme A + Palmitoyl-ACP (n-C16:0ACP) <-> acyl carrier protein + Palmitoyl-CoA (n-C16:0CoA) | cytosol | 2.3.1.180 | DDE_RS10555 | -
stearyl-ACP[acyl-carrier-protein] transferase | Coenzyme A + Octadecanoyl-ACP (n-C18:0ACP) <-> acyl carrier protein + Stearoyl-CoA (n-C18:0CoA) | cytosol | 2.3.1.180 | DDE_RS10555 | -
tetradecanoyl-ACP[acyl-carrier-protein] transferase | Coenzyme A + Myristoyl-ACP (n-C14:0ACP) <-> acyl carrier protein + Tetradecanoyl-CoA (n-C14:0CoA) | cytosol | 2.3.1.180 | DDE_RS10555 | -
myristoyl-1-acylglycerol-3-phosphate O-acyltransferase | 1-tetradecanoyl-sn-glycerol 3-phosphate + Tetradecanoyl-CoA (n-C14:0CoA) -> Coenzyme A + 1,2-ditetradecanoyl-sn-glycerol 3-phosphate | cytosol | 2.3.1.51 | DDE_RS05145 or DDE_RS09180 | -
CDP-diacylglycerol synthetase (n-C14:0) | CTP + proton + 1,2-ditetradecanoyl-sn-glycerol 3-phosphate -> CDP-1,2-ditetradecanoylglycerol + Diphosphate | cytosol | 2.7.7.41 | DDE_RS05100 | -
Phosphatidylglycerol synthase (n-C14:0) | CDP-1,2-ditetradecanoylglycerol + Glycerol 3-phosphate -> CMP + proton + Phosphatidylglycerophosphate (ditetradecanoyl, n-C14:0) | cytosol | 2.7.8.5 | DDE_RS09540 | -
phosphatidylglycerol phosphate phosphatase (n-C14:0) | Water + Phosphatidylglycerophosphate (ditetradecanoyl, n-C14:0) -> Phosphatidylglycerol (ditetradecanoyl, n-C14:0) + hydrogenphosphate | cytosol | 3.1.3.27 | DDE_RS02885 | -
myristoyl-cardiolipin synthase | 2 Phosphatidylglycerol (ditetradecanoyl, n-C14:0) <-> cardiolipin (tetratetradecanoyl, n-C14:0) + Glycerol | cytosol | 2.7.8.- | DDE_RS02670 or DDE_RS18235 | -
palmitoyl-cardiolipin synthase | 2 Phosphatidylglycerol (dihexadecanoyl, n-C16:0) <-> cardiolipin (tetrahexadecanoyl, n-C16:0) + Glycerol | cytosol | 2.7.8.- | DDE_RS18235 or DDE_RS02670 | -
stearoyl-cardiolipin synthase | 2 Phosphatidylglycerol (dioctadecanoyl, n-C18:0) <-> cardiolipin (tetraoctadecanoyl, n-C18:0) + Glycerol | cytosol | 2.7.8.- | DDE_RS18235 or DDE_RS02670 | -
anteisopentadecanoyl-cardiolipin synthase | 2 Phosphatidylglycerol (12-methyl-tetradecanoyl, anteiso-C15) <-> cardiolipin (12-methyl-tetradecanoyl, anteiso-C15) + Glycerol | cytosol | 2.7.8.- | DDE_RS18235 or DDE_RS02670 | -
anteisoheptadecanoyl-cardiolipin synthase | 2 Phosphatidylglycerol (14-methyl-hexadecanoyl, anteiso-C17) <-> cardiolipin (14-methyl-hexadecanoyl, anteiso-C17) + Glycerol | cytosol | 2.7.8.- | DDE_RS18235 or DDE_RS02670 | -
isotetradecanoyl-cardiolipin synthase | 2 Phosphatidylglycerol (12-methyltridecanoyl, iso-C14) <-> cardiolipin (12-methyl-tridecanoyl, iso-C14) + Glycerol | cytosol | 2.7.8.- | DDE_RS18235 or DDE_RS02670 | -
isopentadecanoyl-cardiolipin synthase | 2 Phosphatidylglycerol (13-methyltetradecanoyl, iso-C15) <-> cardiolipin (13-methyl-tetradecanoyl, iso-C15) + Glycerol | cytosol | 2.7.8.- | DDE_RS02670 or DDE_RS18235 | -
isohexadecanoyl-cardiolipin synthase | 2 Phosphatidylglycerol (14-methylpentadecanoyl, iso-C16) <-> cardiolipin (14-methyl-pentadecanoyl, iso-C16) + Glycerol | cytosol | 2.7.8.- | DDE_RS02670 or DDE_RS18235 | -
isoheptadecanoyl-cardiolipin synthase | 2 Phosphatidylglycerol (15-methyl-hexadecanoyl, iso-C17) <-> cardiolipin (15-methyl-hexadecanoyl, iso-C17) + Glycerol | cytosol | 2.7.8.- | DDE_RS18235 or DDE_RS02670 | -
Glycerol Kinase | ATP + Glycerol -> ADP + Glycerol 3-phosphate + proton | cytosol | 2.7.1.30 | DDE_RS01820 | -
glycerol-3-phosphate acyltransferase (C12:0) | Dodecanoyl-ACP (n-C12:0ACP) + Glycerol 3-phosphate -> 1-acyl-sn-glycerol 3-phosphate(2-) + acyl carrier protein | cytosol | 2.3.1.15 | DDE_RS00700 and DDE_RS11185 | -
1-tetradecanoyl-sn-glycerol 3-phosphate O-acyltransferase (n-C12:0) | 1-acyl-sn-glycerol 3-phosphate(2-) + Dodecanoyl-ACP (n-C12:0ACP) -> acyl carrier protein + 1,2-didodecanoyl-sn-glycerol 3-phosphate | cytosol | 2.3.1.51 | DDE_RS09180 or DDE_RS05145 | -
CDP-diacylglycerol synthetase (n-C12:0) | CTP + proton + 1,2-didodecanoyl-sn-glycerol 3-phosphate -> CDP-1,2-didodecanoylglycerol + Diphosphate | cytosol | 2.7.7.41 | DDE_RS05100 | -
Phosphatidylglycerol synthase (n-C12:0) | CDP-1,2-didodecanoylglycerol + Glycerol 3-phosphate -> CMP + proton + Phosphatidylglycerophosphate (didodecanoyl, n-C12:0) | cytosol | 2.7.8.5 | DDE_RS09540 | -
phosphatidylglycerol phosphate phosphatase (n-C14:0) | Water + Phosphatidylglycerophosphate (didodecanoyl, n-C12:0) -> Phosphatidylglycerol (didodecanoyl, n-C12:0) + hydrogenphosphate | cytosol | 3.1.3.27 | DDE_RS02885 | -
Phosphatidylserine syntase (n-C12:0) | CDP-1,2-didodecanoylglycerol + L-serine -> CMP + proton + phosphatidylserine (didodecanoyl, n-C12:0) | cytosol | 2.7.8.8 | DDE_RS14780 | -
Phosphatidylserine decarboxylase (n-C12:0) | proton + phosphatidylserine (didodecanoyl, n-C12:0) -> Carbon dioxide + phosphatidylethanolamine (didodecanoyl, n-C12:0) | cytosol | 4.1.1.65 | DDE_RS14775 | -
glycerol-3-phosphate acyltransferase (C14:0) | Glycerol 3-phosphate + Myristoyl-ACP (n-C14:0ACP) -> 1-tetradecanoyl-sn-glycerol 3-phosphate + acyl carrier protein | cytosol | 2.3.1.15 | DDE_RS11185 and DDE_RS00700 | -
1-tetradecanoyl-sn-glycerol 3-phosphate O-acyltransferase (n-C14:0) | 1-tetradecanoyl-sn-glycerol 3-phosphate + Myristoyl-ACP (n-C14:0ACP) -> acyl carrier protein + 1,2-ditetradecanoyl-sn-glycerol 3-phosphate | cytosol | 2.3.1.51 | DDE_RS09180 or DDE_RS05145 | -
glycerol-3-phosphate acyltransferase (C14:1) | Glycerol 3-phosphate + cis-tetradec-7-enoyl-[acyl-carrier protein] (n-C14:1) -> 1-tetradec-7-enoyl-sn-glycerol 3-phosphate + acyl carrier protein | cytosol | 2.3.1.15 | DDE_RS11185 and DDE_RS00700 | -
1-tetradec-7-enoyl-sn-glycerol 3-phosphate O-acyltransferase (n-C14:1) | 1-tetradec-7-enoyl-sn-glycerol 3-phosphate + cis-tetradec-7-enoyl-[acyl-carrier protein] (n-C14:1) -> acyl carrier protein + 1,2-ditetradec-7-enoyl-sn-glycerol 3-phosphate | cytosol | 2.3.1.51 | DDE_RS09180 or DDE_RS05145 | -
CDP-diacylglycerol synthetase (n-C14:1) | CTP + proton + 1,2-ditetradec-7-enoyl-sn-glycerol 3-phosphate -> CDP-1,2-ditetradec-7-enoylglycerol + Diphosphate | cytosol | 2.7.7.41 | DDE_RS05100 | -
Phosphatidylglycerol synthase (n-C14:1) | CDP-1,2-ditetradec-7-enoylglycerol + Glycerol 3-phosphate -> CMP + proton + Phosphatidylglycerophosphate (ditetradec-7-enoyl, n-C14:1) | cytosol | 2.7.8.5 | DDE_RS09540 | -
phosphatidylglycerol phosphate phosphatase (n-C14:1) | Water + Phosphatidylglycerophosphate (ditetradec-7-enoyl, n-C14:1) -> Phosphatidylglycerol (ditetradec-7-enoyl, n-C14:1) + hydrogenphosphate | cytosol | 3.1.3.27 | DDE_RS02885 | -
Phosphatidylserine syntase (n-C14:1) | CDP-1,2-ditetradec-7-enoylglycerol + L-serine -> CMP + proton + phosphatidylserine (ditetradec-7-enoyl, n-C14:1) | cytosol | 2.7.8.8 | DDE_RS14780 | -
Phosphatidylserine decarboxylase (n-C14:1) | proton + phosphatidylserine (ditetradec-7-enoyl, n-C14:1) -> Carbon dioxide + phosphatidylethanolamine (ditetradec-7-enoyl, n-C14:1) | cytosol | 4.1.1.65 | DDE_RS14775 | -
glycerol-3-phosphate acyltransferase (C16:0) | Glycerol 3-phosphate + Palmitoyl-ACP (n-C16:0ACP) -> 1-hexadecanoyl-sn-glycerol 3-phosphate + acyl carrier protein | cytosol | 2.3.1.15 | DDE_RS00700 and DDE_RS11185 | -
palmitoyl-1-acylglycerol-3-phosphate O-acyltransferase | 1-hexadecanoyl-sn-glycerol 3-phosphate + Palmitoyl-CoA (n-C16:0CoA) -> Coenzyme A + 1,2-dihexadecanoyl-sn-glycerol 3-phosphate | cytosol | 2.3.1.51 | DDE_RS05145 or DDE_RS09180 | -
CDP-diacylglycerol synthetase (n-C16:0) | CTP + proton + 1,2-dihexadecanoyl-sn-glycerol 3-phosphate -> CDP-1,2-dihexadecanoylglycerol + Diphosphate | cytosol | 2.7.7.41 | DDE_RS05100 | -
Phosphatidylglycerol synthase (n-C16:0) | CDP-1,2-dihexadecanoylglycerol + Glycerol 3-phosphate -> CMP + proton + Phosphatidylglycerophosphate (dihexadecanoyl, n-C16:0) | cytosol | 2.7.8.5 | DDE_RS09540 | -
phosphatidylglycerol phosphate phosphatase (n-C16:0) | Water + Phosphatidylglycerophosphate (dihexadecanoyl, n-C16:0) -> Phosphatidylglycerol (dihexadecanoyl, n-C16:0) + hydrogenphosphate | cytosol | 3.1.3.27 | DDE_RS02885 | -
Phosphatidylserine syntase (n-C16:0) | CDP-1,2-dihexadecanoylglycerol + L-serine -> CMP + proton + phosphatidylserine (dihexadecanoyl, n-C16:0) | cytosol | 2.7.8.8 | DDE_RS14780 | -
Phosphatidylserine decarboxylase (n-C16:0) | proton + phosphatidylserine (dihexadecanoyl, n-C16:0) -> Carbon dioxide + phosphatidylethanolamine (dihexadecanoyl, n-C16:0) | cytosol | 4.1.1.65 | DDE_RS14775 | -
1-hexadecanoyl-sn-glycerol 3-phosphate O-acyltransferase (n-C16:0) | 1-hexadecanoyl-sn-glycerol 3-phosphate + Palmitoyl-ACP (n-C16:0ACP) -> acyl carrier protein + 1,2-dihexadecanoyl-sn-glycerol 3-phosphate | cytosol | 2.3.1.51 | DDE_RS09180 or DDE_RS05145 | -
glycerol-3-phosphate acyltransferase (C16:1) | Glycerol 3-phosphate + cis-hexadec-9-enoyl-[acyl-carrier protein] (n-C16:1) -> 1-hexadec-9-enoyl-sn-glycerol 3-phosphate + acyl carrier protein | cytosol | 2.3.1.15 | DDE_RS00700 and DDE_RS11185 | -
1-hexadec-7-enoyl-sn-glycerol 3-phosphate O-acyltransferase (n-C16:1) | 1-hexadec-9-enoyl-sn-glycerol 3-phosphate + cis-hexadec-9-enoyl-[acyl-carrier protein] (n-C16:1) -> acyl carrier protein + 1,2-dihexadec-9-enoyl-sn-glycerol 3-phosphate | cytosol | 2.3.1.51 | DDE_RS09180 or DDE_RS05145 | -
CDP-diacylglycerol synthetase (n-C16:1) | CTP + proton + 1,2-dihexadec-9-enoyl-sn-glycerol 3-phosphate -> CDP-1,2-dihexadec-9-enoylglycerol + Diphosphate | cytosol | 2.7.7.41 | DDE_RS05100 | -
Phosphatidylglycerol synthase (n-C16:1) | CDP-1,2-dihexadec-9-enoylglycerol + Glycerol 3-phosphate -> CMP + proton + Phosphatidylglycerophosphate (dihexadec-9-enoyl, n-C16:1) | cytosol | 2.7.8.5 | DDE_RS09540 | -
phosphatidylglycerol phosphate phosphatase (n-C16:1) | Water + Phosphatidylglycerophosphate (dihexadec-9-enoyl, n-C16:1) -> Phosphatidylglycerol (dihexadec-9-enoyl, n-C16:1) + hydrogenphosphate | cytosol | 3.1.3.27 | DDE_RS02885 | -
Phosphatidylserine syntase (n-C16:1) | CDP-1,2-dihexadec-9-enoylglycerol + L-serine -> CMP + proton + phosphatidylserine (dihexadec-9-enoyl, n-C16:1) | cytosol | 2.7.8.8 | DDE_RS14780 | -
Phosphatidylserine decarboxylase (n-C16:1) | proton + phosphatidylserine (dihexadec-9-enoyl, n-C16:1) -> Carbon dioxide + phosphatidylethanolamine (dihexadec-9enoyl, n-C16:1) | cytosol | 4.1.1.65 | DDE_RS14775 | -
glycerol-3-phosphate acyltransferase (C18:0) | Glycerol 3-phosphate + Octadecanoyl-ACP (n-C18:0ACP) -> 1-octadecanoyl-sn-glycerol 3-phosphate + acyl carrier protein | cytosol | 2.3.1.15 | DDE_RS11185 and DDE_RS00700 | -
stearoyl-1-acylglycerol-3-phosphate O-acyltransferase | 1-octadecanoyl-sn-glycerol 3-phosphate + Stearoyl-CoA (n-C18:0CoA) -> Coenzyme A + 1,2-dioctadecanoyl-sn-glycerol 3-phosphate | cytosol | 2.3.1.51 | DDE_RS09180 or DDE_RS05145 | -
CDP-diacylglycerol synthetase (n-C18:0) | CTP + proton + 1,2-dioctadecanoyl-sn-glycerol 3-phosphate -> CDP-1,2-dioctadecanoylglycerol + Diphosphate | cytosol | 2.7.7.41 | DDE_RS05100 | -
Phosphatidylglycerol synthase (n-C18:0) | CDP-1,2-dioctadecanoylglycerol + Glycerol 3-phosphate -> CMP + proton + Phosphatidylglycerophosphate (dioctadecanoyl, n-C18:0) | cytosol | 2.7.8.5 | DDE_RS09540 | -
phosphatidylglycerol phosphate phosphatase (n-C18:0) | Water + Phosphatidylglycerophosphate (dioctadecanoyl, n-C18:0) -> Phosphatidylglycerol (dioctadecanoyl, n-C18:0) + hydrogenphosphate | cytosol | 3.1.3.27 | DDE_RS02885 | -
Phosphatidylserine syntase (n-C18:0) | CDP-1,2-dioctadecanoylglycerol + L-serine -> CMP + proton + phosphatidylserine (dioctadecanoyl, n-C18:0) | cytosol | 2.7.8.8 | DDE_RS14780 | -
Phosphatidylserine decarboxylase (n-C18:0) | proton + phosphatidylserine (dioctadecanoyl, n-C18:0) -> Carbon dioxide + phosphatidylethanolamine (dioctadecanoyl, n-C18:0) | cytosol | 4.1.1.65 | DDE_RS14775 | -
1-octadecanoyl-sn-glycerol 3-phosphate O-acyltransferase (n-C18:0) | 1-octadecanoyl-sn-glycerol 3-phosphate + Octadecanoyl-ACP (n-C18:0ACP) -> acyl carrier protein + 1,2-dioctadecanoyl-sn-glycerol 3-phosphate | cytosol | 2.3.1.51 | DDE_RS09180 or DDE_RS05145 | -
glycerol-3-phosphate acyltransferase (C18:1) | Glycerol 3-phosphate + cis-octadec-11-enoyl-[acyl-carrier protein] (n-C18:1) -> 1-octadec-11-enoyl-sn-glycerol 3-phosphate + acyl carrier protein | cytosol | 2.3.1.15 | DDE_RS11185 and DDE_RS00700 | -
1-octadec-7-enoyl-sn-glycerol 3-phosphate O-acyltransferase (n-C18:1) | 1-octadec-11-enoyl-sn-glycerol 3-phosphate + cis-octadec-11-enoyl-[acyl-carrier protein] (n-C18:1) -> acyl carrier protein + 1,2-dioctadec-11-enoyl-sn-glycerol 3-phosphate | cytosol | 2.3.1.51 | DDE_RS09180 or DDE_RS05145 | -
CDP-diacylglycerol synthetase (n-C18:1) | CTP + proton + 1,2-dioctadec-11-enoyl-sn-glycerol 3-phosphate -> CDP-1,2-dioctadec-11-enoylglycerol + Diphosphate | cytosol | 2.7.7.41 | DDE_RS05100 | -
Phosphatidylglycerol synthase (n-C18:1) | CDP-1,2-dioctadec-11-enoylglycerol + Glycerol 3-phosphate -> CMP + proton + Phosphatidylglycerophosphate (dioctadec-11-enoyl, n-C18:1) | cytosol | 2.7.8.5 | DDE_RS09540 | -
phosphatidylglycerol phosphate phosphatase (n-C18:1) | Water + Phosphatidylglycerophosphate (dioctadec-11-enoyl, n-C18:1) -> Phosphatidylglycerol (dioctadec-11-enoyl, n-C18:1) + hydrogenphosphate | cytosol | 3.1.3.27 | DDE_RS02885 | -
Phosphatidylserine syntase (n-C18:1) | CDP-1,2-dioctadec-11-enoylglycerol + L-serine -> CMP + proton + phosphatidylserine (dioctadec-11-enoyl, n-C18:1) | cytosol | 2.7.8.8 | DDE_RS14780 | -
Phosphatidylserine decarboxylase (n-C18:1) | proton + phosphatidylserine (dioctadec-11-enoyl, n-C18:1) -> Carbon dioxide + phosphatidylethanolamine (dioctadec-11-enoyl, n-C18:1) | cytosol | 4.1.1.65 | DDE_RS14775 | -
anteisopentadecanoyl-glycerol-3-phosphate O-acyltransferase | fa4coa,Anteiso-C15:0 CoA Anteisopentadecanoyl-CoA + Glycerol 3-phosphate + proton -> 1-anteisopentadecanoyl-sn-glycerol 3-phosphate (12-methyl-tetradecanoyl, anteiso-C15) + Coenzyme A | cytosol | 2.3.1.15 | DDE_RS00700 and DDE_RS11185 | -
anteisopentadecanoyl-1-acylglycerol-3-phosphate O-acyltransferase | 1-anteisopentadecanoyl-sn-glycerol 3-phosphate (12-methyl-tetradecanoyl, anteiso-C15) + fa4coa,Anteiso-C15:0 CoA Anteisopentadecanoyl-CoA -> Coenzyme A + proton + 1,2-dianteisopentadecanoyl-sn-glycerol 3-phosphate (12-methyl-tetradecanoyl, anteiso-C15) | cytosol | 2.3.1.51 | DDE_RS09180 or DDE_RS05145 | -
anteisopentadecanoyl-phosphatidate cytidylyltransferase | CTP + proton + 1,2-dianteisopentadecanoyl-sn-glycerol 3-phosphate (12-methyl-tetradecanoyl, anteiso-C15) -> CDP-1,2-dianteisopentadecanoylglycerol (12-methyl-tetradecanoyl, anteiso-C15) + Diphosphate | cytosol | 2.7.7.41 | DDE_RS05100 | -
anteisopentadecanoyl-CDPdiacylglycerolsn-glycerol-3-phosphate 3-phosphatidyltransferase | CDP-1,2-dianteisopentadecanoylglycerol (12-methyl-tetradecanoyl, anteiso-C15) + Glycerol 3-phosphate -> CMP + proton + Phosphatidylglycerophosphate (12-methyl-tetradecanoyl, anteiso-C15) | cytosol | 2.7.8.5 | DDE_RS09540 | -
anteisopentadecanoyl-Phosphatidylglycerophosphate phosphohydrolase | Water + Phosphatidylglycerophosphate (12-methyl-tetradecanoyl, anteiso-C15) -> Phosphatidylglycerol (12-methyl-tetradecanoyl, anteiso-C15) + hydrogenphosphate | cytosol | 3.1.3.27 | DDE_RS02885 | -
anteisopentadecanoyl-CDPdiacylglycerol-serine O-phosphatidyltransferase | CDP-1,2-dianteisopentadecanoylglycerol (12-methyl-tetradecanoyl, anteiso-C15) + L-serine -> CMP + proton + Phosphatidylserine (12-methyl-tetradecanoyl, anteiso-C15) | cytosol | 2.7.8.8 | DDE_RS14780 | -
anteisopentadecanoyl-phosphatidylserine decarboxylase | proton + Phosphatidylserine (12-methyl-tetradecanoyl, anteiso-C15) -> Carbon dioxide + Phosphatidylethanolamine (12-methyl-tetradecanoyl, anteiso-C15) | cytosol | 4.1.1.65 | DDE_RS14775 | -
anteisoheptadecanoyl-glycerol-3-phosphate O-acyltransferase | fa12coa,Anteiso-C17:0 CoA Anteisoheptadecanoyl-CoA + Glycerol 3-phosphate -> 1-anteisoheptadecanoyl-sn-glycerol 3-phosphate (14-methyl-hexadecanoyl, anteiso-C17) + Coenzyme A | cytosol | 2.3.1.15 | DDE_RS11185 and DDE_RS00700 | -
anteisoheptadecanoyl-1-acylglycerol-3-phosphate O-acyltransferase | 1-anteisoheptadecanoyl-sn-glycerol 3-phosphate (14-methyl-hexadecanoyl, anteiso-C17) + fa12coa,Anteiso-C17:0 CoA Anteisoheptadecanoyl-CoA -> Coenzyme A + 1,2-dianteisoheptadecanoyl-sn-glycerol 3-phosphate (14-methyl-hexadecanoyl, anteiso-C17) | cytosol | 2.3.1.51 | DDE_RS09180 or DDE_RS05145 | -
anteisoheptadecanoyl-phosphatidate cytidylyltransferase | CTP + proton + 1,2-dianteisoheptadecanoyl-sn-glycerol 3-phosphate (14-methyl-hexadecanoyl, anteiso-C17) -> CDP-1,2-dianteisoheptadecanoylglycerol (14-methyl-hexadecanoyl, anteiso-C17) + Diphosphate | cytosol | 2.7.7.41 | DDE_RS05100 | -
anteisoheptadecanoyl-CDPdiacylglycerolsn-glycerol-3-phosphate 3-phosphatidyltransferase | CDP-1,2-dianteisoheptadecanoylglycerol (14-methyl-hexadecanoyl, anteiso-C17) + Glycerol 3-phosphate -> CMP + proton + Phosphatidylglycerophosphate (14-methyl-hexadecanoyl, anteiso-C17) | cytosol | 2.7.8.5 | DDE_RS09540 | -
anteisoheptadecanoyl-Phosphatidylglycerophosphate phosphohydrolase | Water + Phosphatidylglycerophosphate (14-methyl-hexadecanoyl, anteiso-C17) -> Phosphatidylglycerol (14-methyl-hexadecanoyl, anteiso-C17) + hydrogenphosphate | cytosol | 3.1.3.27 | DDE_RS02885 | -
anteisoheptadecanoyl-CDPdiacylglycerol-serine O-phosphatidyltransferase | CDP-1,2-dianteisoheptadecanoylglycerol (14-methyl-hexadecanoyl, anteiso-C17) + L-serine -> CMP + proton + Phosphatidylserine (14-methyl-hexadecanoyl, anteiso-C17) | cytosol | 2.7.8.8 | DDE_RS14780 | -
anteisoheptadecanoyl-phosphatidylserine decarboxylase | proton + Phosphatidylserine (14-methyl-hexadecanoyl, anteiso-C17) -> Carbon dioxide + Phosphatidylethanolamine (14-methyl-hexadecanoyl, anteiso-C17) | cytosol | 4.1.1.65 | DDE_RS14775 | -
isotetradecanoyl-glycerol-3-phosphate O-acyltransferase | Glycerol 3-phosphate + proton + fa1coa,Iso-C14:0 CoA Isotetradecanoyl-CoA -> 1-isotetradecanoyl-sn-glycerol 3-phosphate (12-methyl-tridecanoyl, iso-C14) + Coenzyme A | cytosol | 2.3.1.15 | DDE_RS00700 and DDE_RS11185 | -
isotetradecanoyl-1-acylglycerol-3-phosphate O-acyltransferase | 1-isotetradecanoyl-sn-glycerol 3-phosphate (12-methyl-tridecanoyl, iso-C14) + fa1coa,Iso-C14:0 CoA Isotetradecanoyl-CoA -> Coenzyme A + proton + 1,2-diisotetradecanoyl-sn-glycerol 3-phosphate (12-methyl-tridecanoyl, iso-C14) | cytosol | 2.3.1.51 | DDE_RS09180 or DDE_RS05145 | -
isotetradecanoyl-phosphatidate cytidylyltransferase | CTP + proton + 1,2-diisotetradecanoyl-sn-glycerol 3-phosphate (12-methyl-tridecanoyl, iso-C14) -> CDP-1,2-diisotetradecanoylglycerol (12-methyl-tridecanoyl, iso-C14) + Diphosphate | cytosol | 2.7.7.41 | DDE_RS05100 | -
isotetradecanoyl-CDPdiacylglycerolsn-glycerol-3-phosphate 3-phosphatidyltransferase | CDP-1,2-diisotetradecanoylglycerol (12-methyl-tridecanoyl, iso-C14) + Glycerol 3-phosphate -> CMP + proton + Phosphatidylglycerophosphate (12-methyltridecanoyl, iso-C14) | cytosol | 2.7.8.5 | DDE_RS09540 | -
isotetradecanoyl-Phosphatidylglycerophosphate phosphohydrolase | Water + Phosphatidylglycerophosphate (12-methyltridecanoyl, iso-C14) -> Phosphatidylglycerol (12-methyltridecanoyl, iso-C14) + hydrogenphosphate | cytosol | 3.1.3.27 | DDE_RS02885 | -
isotetradecanoyl-CDPdiacylglycerol-serine O-phosphatidyltransferase | CDP-1,2-diisotetradecanoylglycerol (12-methyl-tridecanoyl, iso-C14) + L-serine -> CMP + proton + Phosphatidylserine (12-methyl-tridecanoyl, iso-C14) | cytosol | 2.7.8.8 | DDE_RS14780 | -
isotetradecanoyl-phosphatidylserine decarboxylase | proton + Phosphatidylserine (12-methyl-tridecanoyl, iso-C14) -> Carbon dioxide + Phosphatidylethanolamine (12-methyl-tridecanoyl, iso-C14) | cytosol | 4.1.1.65 | DDE_RS14775 | -
isopentadecanoyl-glycerol-3-phosphate O-acyltransferase | Glycerol 3-phosphate + proton + fa3coa,Iso-C15:0 CoA Isopentadecanoyl-CoA -> 1-isopentadecanoyl-sn-glycerol 3-phosphate (13-methyl-tetradecanoyl, iso-C15) + Coenzyme A | cytosol | 2.3.1.15 | DDE_RS11185 and DDE_RS00700 | -
isopentadecanoyl-1-acylglycerol-3-phosphate O-acyltransferase | 1-isopentadecanoyl-sn-glycerol 3-phosphate (13-methyl-tetradecanoyl, iso-C15) + fa3coa,Iso-C15:0 CoA Isopentadecanoyl-CoA -> Coenzyme A + proton + 1,2-diisopentadecanoyl-sn-glycerol 3-phosphate (13-methyl-tetradecanoyl, iso-C15) | cytosol | 2.3.1.51 | DDE_RS05145 or DDE_RS09180 | -
isopentadecanoyl-phosphatidate cytidylyltransferase | CTP + proton + 1,2-diisopentadecanoyl-sn-glycerol 3-phosphate (13-methyl-tetradecanoyl, iso-C15) -> CDP-1,2-diisopentadecanoylglycerol (13-methyl-tetradecanoyl, iso-C15) + Diphosphate | cytosol | 2.7.7.41 | DDE_RS05100 | -
isopentadecanoyl-CDPdiacylglycerolsn-glycerol-3-phosphate 3-phosphatidyltransferase | CDP-1,2-diisopentadecanoylglycerol (13-methyl-tetradecanoyl, iso-C15) + Glycerol 3-phosphate -> CMP + proton + Phosphatidylglycerophosphate (13-methyltetradecanoyl, iso-C15) | cytosol | 2.7.8.5 | DDE_RS09540 | -
isopentadecanoyl-Phosphatidylglycerophosphate phosphohydrolase | Water + Phosphatidylglycerophosphate (13-methyltetradecanoyl, iso-C15) -> Phosphatidylglycerol (13-methyltetradecanoyl, iso-C15) + hydrogenphosphate | cytosol | 3.1.3.27 | DDE_RS02885 | -
isopentadecanoyl-CDPdiacylglycerol-serine O-phosphatidyltransferase | CDP-1,2-diisopentadecanoylglycerol (13-methyl-tetradecanoyl, iso-C15) + L-serine -> CMP + proton + Phosphatidylserine (13-methyl-tetradecanoyl, iso-C15) | cytosol | 2.7.8.8 | DDE_RS14780 | -
isopentadecanoyl-phosphatidylserine decarboxylase | proton + Phosphatidylserine (13-methyl-tetradecanoyl, iso-C15) -> Carbon dioxide + Phosphatidylethanolamine (13-methyl-tetradecanoyl, iso-C15) | cytosol | 4.1.1.65 | DDE_RS14775 | -
isohexadecanoyl-glycerol-3-phosphate O-acyltransferase | Glycerol 3-phosphate + proton + fa6coa,Iso-C16:0 CoA Isohexadecanoyl-CoA -> 1-isohexadecanoyl-sn-glycerol 3-phosphate (14-methyl-pentadecanoyl, iso-C16) + Coenzyme A | cytosol | 2.3.1.15 | DDE_RS00700 and DDE_RS11185 | -
isohexadecanoyl-1-acylglycerol-3-phosphate O-acyltransferase | 1-isohexadecanoyl-sn-glycerol 3-phosphate (14-methyl-pentadecanoyl, iso-C16) + fa6coa,Iso-C16:0 CoA Isohexadecanoyl-CoA -> Coenzyme A + proton + 1,2-diisohexadecanoyl-sn-glycerol 3-phosphate (14-methyl-pentadecanoyl, iso-C16) | cytosol | 2.3.1.51 | DDE_RS09180 or DDE_RS05145 | -
isohexadecanoyl-phosphatidate cytidylyltransferase | CTP + proton + 1,2-diisohexadecanoyl-sn-glycerol 3-phosphate (14-methyl-pentadecanoyl, iso-C16) -> CDP-1,2-diisohexadecanoylglycerol (14-methyl-pentadecanoyl, iso-C16) + Diphosphate | cytosol | 2.7.7.41 | DDE_RS05100 | -
isohexadecanoyl-CDPdiacylglycerolsn-glycerol-3-phosphate 3-phosphatidyltransferase | CDP-1,2-diisohexadecanoylglycerol (14-methyl-pentadecanoyl, iso-C16) + Glycerol 3-phosphate -> CMP + proton + Phosphatidylglycerophosphate (14-methylpentadecanoyl, iso-C16) | cytosol | 2.7.8.5 | DDE_RS09540 | -
isohexadecanoyl-Phosphatidylglycerophosphate phosphohydrolase | Water + Phosphatidylglycerophosphate (14-methylpentadecanoyl, iso-C16) -> Phosphatidylglycerol (14-methylpentadecanoyl, iso-C16) + hydrogenphosphate | cytosol | 3.1.3.27 | DDE_RS02885 | -
isohexadecanoyl-CDPdiacylglycerol-serine O-phosphatidyltransferase | CDP-1,2-diisohexadecanoylglycerol (14-methyl-pentadecanoyl, iso-C16) + L-serine -> CMP + proton + Phosphatidylserine (14-methyl-pentadecanoyl, iso-C16) | cytosol | 2.7.8.8 | DDE_RS14780 | -
isohexadecanoyl-phosphatidylserine decarboxylase | proton + Phosphatidylserine (14-methyl-pentadecanoyl, iso-C16) -> Carbon dioxide + Phosphatidylethanolamine (14-methyl-pentadecanoyl, iso-C16) | cytosol | 4.1.1.65 | DDE_RS14775 | -
isoheptadecanoyl-glycerol-3-phosphate O-acyltransferase | Glycerol 3-phosphate + fa11coa, Iso-C17:0 CoA Isoheptadecanoyl-CoA -> 1-isoheptadecanoyl-sn-glycerol 3-phosphate (15-methyl-hexadecanoyl, iso-C17) + Coenzyme A | cytosol | 2.3.1.15 | DDE_RS00700 and DDE_RS11185 | -
isoheptadecanoyl-1-acylglycerol-3-phosphate O-acyltransferase | 1-isoheptadecanoyl-sn-glycerol 3-phosphate (15-methyl-hexadecanoyl, iso-C17) + fa11coa, Iso-C17:0 CoA Isoheptadecanoyl-CoA -> Coenzyme A + 1,2-diisoheptadecanoyl-sn-glycerol 3-phosphate (15-methyl-hexadecanoyl, iso-C17) | cytosol | 2.3.1.51 | DDE_RS05145 or DDE_RS09180 | -
isoheptadecanoyl-phosphatidate cytidylyltransferase | CTP + proton + 1,2-diisoheptadecanoyl-sn-glycerol 3-phosphate (15-methyl-hexadecanoyl, iso-C17) -> CDP-1,2-diisoheptadecanoylglycerol (15-methyl-hexadecanoyl, iso-C17) + Diphosphate | cytosol | 2.7.7.41 | DDE_RS05100 | -
isoheptadecanoyl-CDPdiacylglycerolsn-glycerol-3-phosphate 3-phosphatidyltransferase | CDP-1,2-diisoheptadecanoylglycerol (15-methyl-hexadecanoyl, iso-C17) + Glycerol 3-phosphate -> CMP + proton + Phosphatidylglycerophosphate (15-methyl-hexadecanoyl, iso-C17) | cytosol | 2.7.8.5 | DDE_RS09540 | -
isoheptadecanoyl-Phosphatidylglycerophosphate phosphohydrolase | Water + Phosphatidylglycerophosphate (15-methyl-hexadecanoyl, iso-C17) -> Phosphatidylglycerol (15-methyl-hexadecanoyl, iso-C17) + hydrogenphosphate | cytosol | 3.1.3.27 | DDE_RS02885 | -
isoheptadecanoyl-CDPdiacylglycerol-serine O-phosphatidyltransferase | CDP-1,2-diisoheptadecanoylglycerol (15-methyl-hexadecanoyl, iso-C17) + L-serine -> CMP + proton + Phosphatidylserine (15-methyl-hexadecanoyl, iso-C17) | cytosol | 2.7.8.8 | DDE_RS14780 | -
isoheptadecanoyl-phosphatidylserine decarboxylase | proton + Phosphatidylserine (15-methyl-hexadecanoyl, iso-C17) -> Carbon dioxide + Phosphatidylethanolamine (15-methyl-hexadecanoyl, iso-C17) | cytosol | 4.1.1.65 | DDE_RS14775 | -
Glycerol-3-Phosphate Dehydrogenase (NAD) | Glycerol 3-phosphate + Nicotinamide adenine dinucleotide <-> Dihydroxyacetone phosphate + proton + Nicotinamide adenine dinucleotide - reduced | cytosol | 1.1.1.94 | DDE_RS14595 | -
Alkaline Phosphatase | Dihydroxyacetone phosphate + Water -> glycerone + hydrogenphosphate | cytosol | 3.1.3.1 | DDE_RS05510 | -
glycerol-3-phosphate dehydrogenase (NADP) | Glycerol 3-phosphate + Nicotinamide adenine dinucleotide phosphate -> Dihydroxyacetone phosphate + proton + Nicotinamide adenine dinucleotide phosphate - reduced | cytosol | 1.1.1.94 | DDE_RS14595 | -
glycerol-3-phosphate dehydrogenase (ubiquinone-8) | Glycerol 3-phosphate + Ubiquinone-8 -> Dihydroxyacetone phosphate + Ubiquinol-8 | cytosol | 1.1.99.5 | DDE_RS01810 | -
glycerol-3-phosphate dehydrogenase (menaquinone-8) | Glycerol 3-phosphate + Menaquinone 8 -> Dihydroxyacetone phosphate + Menaquinol 8 | cytosol | 1.1.99.5 | DDE_RS01810 | -
glycerol-3-phosphate dehydrogenase (demethylmenaquinone-8) | 2-Demethylmenaquinone 8 + Glycerol 3-phosphate -> 2-Demethylmenaquinol 8 + Dihydroxyacetone phosphate | cytosol | 1.1.99.5 | DDE_RS01810 | -
glycerol 3 phosphate dehydrogenase FAD irreversible | Flavin adenine dinucleotide oxidized + Glycerol 3-phosphate -> Dihydroxyacetone phosphate + Flavin adenine dinucleotide reduced | cytosol | - | DDE_RS01810 | -
Phosphatidylserine syntase (n-C14:0) | CDP-1,2-ditetradecanoylglycerol + L-serine -> CMP + proton + phosphatidylserine (ditetradecanoyl, n-C14:0) | cytosol | 2.7.8.8 | DDE_RS14780 | -
Phosphatidylserine decarboxylase (n-C14:0) | proton + phosphatidylserine (ditetradecanoyl, n-C14:0) -> Carbon dioxide + phosphatidylethanolamine (ditetradecanoyl, n-C14:0) | cytosol | 4.1.1.65 | DDE_RS14775 | -
6-carboxyhexanoate-CoA ligase | ATP + Coenzyme A + Pimelate -> AMP + Pimeloyl-CoA + Diphosphate | cytosol | 6.2.1.14 | - | -
Glycerophosphodiester Phosphodiesterase (Glycerophosphocholine) | sn-Glycero-3-phosphocholine + Water -> Choline + Glycerol 3-phosphate + proton | cytosol | 3.1.4.2, 3.1.4.46 | DDE_RS01940 | -
Glycerophosphodiester phosphodiesterase (Glycerophosphoethanolamine) | sn-Glycero-3-phosphoethanolamine + Water -> Ethanolamine + Glycerol 3-phosphate + proton | cytosol | 3.1.4.46 | DDE_RS01940 | -
Glycerophosphodiester phosphodiesterase (Glycerophosphoglycerol) | Glycerophosphoglycerol + Water -> Glycerol 3-phosphate + Glycerol + proton | cytosol | 3.1.4.46 | DDE_RS01940 | -